Cell Envelope Biosynthesis in Solemya velesiana gill symbiont
Subsystem of EMBL GEMs Solemya velesiana gill symbiont, a genome-scale metabolic model of Solemya velesiana gill symbiont. It holds 101 reactions and 31 genes.
The model file names no subsystems; reactions are grouped by the subsystem or pathway that their identifiers have in BiGG, VMH, KEGG or MetaCyc, so a group may be only a fragment of its pathway.

- Acetoacetyl-ACP + H+ + NADPH <-> (3R)-3-Hydroxyacyl-[acyl-carrier protein] + NADP+ in the cytosol. 3-oxoacyl-[acyl-carrier-protein] reductase (n-C4:0) (EC 1.1.1.100), encoded by WP_078483383.1 or WP_078484572.1.
- (3R)-3-Hydroxyacyl-[acyl-carrier protein] -> But-2-enoyl-[acyl-carrier protein] + H2O in the cytosol. 3-hydroxyacyl-[acyl-carrier-protein] dehydratase (n-C4:0) (EC 4.2.1.58), encoded by WP_078482951.1 or WP_078485198.1.
- But-2-enoyl-[acyl-carrier protein] + H+ + NADH -> Butyryl-ACP (n-C4:0ACP) + NAD+ in the cytosol. Enoyl-[acyl-carrier-protein] reductase (NADH) (n-C4:0) (EC 2.3.1.-), encoded by WP_078484777.1.
- Butyryl-ACP (n-C4:0ACP) + H+ + Malonyl-[acyl-carrier protein] -> 3-Oxohexanoyl-[acyl-carrier protein] + Acyl carrier protein + CO2 in the cytosol. 3-oxoacyl-[acyl-carrier-protein] synthase (n-C6:0) (EC 2.3.1.86), encoded by WP_078482094.1 or WP_078484574.1 or WP_078485197.1.
- 3-Oxohexanoyl-[acyl-carrier protein] + H+ + NADPH <-> (R)-3-Hydroxyhexanoyl-[acyl-carrier protein] + NADP+ in the cytosol. 3-oxoacyl-[acyl-carrier-protein] reductase (n-C6:0) (EC 2.3.1.86), encoded by WP_078483383.1 or WP_078484572.1.
- (R)-3-Hydroxyhexanoyl-[acyl-carrier protein] -> H2O + Trans-Hex-2-enoyl-[acyl-carrier protein] in the cytosol. 3-hydroxyacyl-[acyl-carrier-protein] dehydratase (n-C6:0) (EC 4.2.1.59), encoded by WP_078482951.1 or WP_078485198.1.
- H+ + NADH + Trans-Hex-2-enoyl-[acyl-carrier protein] -> Hexanoyl-ACP (n-C6:0ACP) + NAD+ in the cytosol. Enoyl-[acyl-carrier-protein] reductase (NADH) (n-C6:0) (EC 2.3.1.-), encoded by WP_078484777.1.
- H+ + Hexanoyl-ACP (n-C6:0ACP) + Malonyl-[acyl-carrier protein] -> 3-Oxooctanoyl-[acyl-carrier protein] + Acyl carrier protein + CO2 in the cytosol. 3-oxoacyl-[acyl-carrier-protein] synthase (n-C8:0) (EC 2.3.1.86), encoded by WP_078482094.1 or WP_078484574.1 or WP_078485197.1.
- 3-Oxooctanoyl-[acyl-carrier protein] + H+ + NADPH <-> (R)-3-Hydroxyoctanoyl-[acyl-carrier protein] + NADP+ in the cytosol. 3-oxoacyl-[acyl-carrier-protein] reductase (n-C8:0) (EC 2.3.1.86), encoded by WP_078483383.1 or WP_078484572.1.
- (R)-3-Hydroxyoctanoyl-[acyl-carrier protein] -> H2O + Trans-Oct-2-enoyl-[acyl-carrier protein] in the cytosol. 3-hydroxyacyl-[acyl-carrier-protein] dehydratase (n-C8:0) (EC 4.2.1.59), encoded by WP_078482951.1 or WP_078485198.1.
- H+ + NADH + Trans-Oct-2-enoyl-[acyl-carrier protein] -> NAD+ + Octanoyl-ACP (n-C8:0ACP) in the cytosol. Enoyl-[acyl-carrier-protein] reductase (NADH) (n-C8:0) (EC 2.3.1.-), encoded by WP_078484777.1.
- H+ + Malonyl-[acyl-carrier protein] + Octanoyl-ACP (n-C8:0ACP) -> 3-Oxodecanoyl-[acyl-carrier protein] + Acyl carrier protein + CO2 in the cytosol. 3-oxoacyl-[acyl-carrier-protein] synthase (n-C10:0) (EC 2.3.1.86), encoded by WP_078482094.1 or WP_078484574.1 or WP_078485197.1.
- 3-Oxodecanoyl-[acyl-carrier protein] + H+ + NADPH <-> (R)-3-Hydroxydecanoyl-[acyl-carrier protein] + NADP+ in the cytosol. 3-oxoacyl-[acyl-carrier-protein] reductase (n-C10:0) (EC 2.3.1.86), encoded by WP_078483383.1 or WP_078484572.1.
- (R)-3-Hydroxydecanoyl-[acyl-carrier protein] -> H2O + Trans-Dec-2-enoyl-[acyl-carrier protein] in the cytosol. 3-hydroxyacyl-[acyl-carrier-protein] dehydratase (n-C10:0) (EC 4.2.1.59), encoded by WP_078482951.1 or WP_078485198.1.
- H+ + NADH + Trans-Dec-2-enoyl-[acyl-carrier protein] -> Decanoyl-ACP (n-C10:0ACP) + NAD+ in the cytosol. Enoyl-[acyl-carrier-protein] reductase (NADH) (n-C10:0) (EC 2.3.1.-), encoded by WP_078484777.1.
- Decanoyl-ACP (n-C10:0ACP) + H+ + Malonyl-[acyl-carrier protein] -> 3-Oxododecanoyl-[acyl-carrier protein] + Acyl carrier protein + CO2 in the cytosol. 3-oxoacyl-[acyl-carrier-protein] synthase (n-C12:0) (EC 2.3.1.86), encoded by WP_078482094.1 or WP_078484574.1 or WP_078485197.1.
- 3-Oxododecanoyl-[acyl-carrier protein] + H+ + NADPH <-> (R)-3-Hydroxydodecanoyl-[acyl-carrier protein] + NADP+ in the cytosol. 3-oxoacyl-[acyl-carrier-protein] reductase (n-C12:0) (EC 2.3.1.86), encoded by WP_078483383.1 or WP_078484572.1.
- (R)-3-Hydroxydodecanoyl-[acyl-carrier protein] -> H2O + Trans-Dodec-2-enoyl-[acyl-carrier protein] in the cytosol. 3-hydroxyacyl-[acyl-carrier-protein] dehydratase (n-C12:0) (EC 4.2.1.59), encoded by WP_078482951.1 or WP_078485198.1.
- H+ + NADH + Trans-Dodec-2-enoyl-[acyl-carrier protein] -> Dodecanoyl-ACP (n-C12:0ACP) + NAD+ in the cytosol. Enoyl-[acyl-carrier-protein] reductase (NADH) (n-C12:0) (EC 2.3.1.-), encoded by WP_078484777.1.
- Dodecanoyl-ACP (n-C12:0ACP) + H+ + Malonyl-[acyl-carrier protein] -> 3-Oxotetradecanoyl-[acyl-carrier protein] + Acyl carrier protein + CO2 in the cytosol. 3-oxoacyl-[acyl-carrier-protein] synthase (n-C14:0) (EC 2.3.1.86), encoded by WP_078482094.1 or WP_078484574.1 or WP_078485197.1.
- 3-Oxotetradecanoyl-[acyl-carrier protein] + H+ + NADPH <-> (R)-3-Hydroxytetradecanoyl-[acyl-carrier protein] + NADP+ in the cytosol. 3-oxoacyl-[acyl-carrier-protein] reductase (n-C14:0) (EC 2.3.1.86), encoded by WP_078483383.1 or WP_078484572.1.
- (R)-3-Hydroxytetradecanoyl-[acyl-carrier protein] -> H2O + Trans-Tetradec-2-enoyl-[acyl-carrier protein] in the cytosol. 3-hydroxyacyl-[acyl-carrier-protein] dehydratase (n-C14:0) (EC 4.2.1.59), encoded by WP_078482951.1 or WP_078485198.1.
- H+ + NADH + Trans-Tetradec-2-enoyl-[acyl-carrier protein] -> Myristoyl-ACP (n-C14:0ACP) + NAD+ in the cytosol. Enoyl-[acyl-carrier-protein] reductase (NADH) (n-C14:0) (EC 2.3.1.-), encoded by WP_078484777.1.
- H+ + Malonyl-[acyl-carrier protein] + Myristoyl-ACP (n-C14:0ACP) -> 3-Oxohexadecanoyl-[acyl-carrier protein] + Acyl carrier protein + CO2 in the cytosol. 3-oxoacyl-[acyl-carrier-protein] synthase (n-C16:0) (EC 2.3.1.86), encoded by WP_078482094.1 or WP_078484574.1 or WP_078485197.1.
- 3-Oxohexadecanoyl-[acyl-carrier protein] + H+ + NADPH <-> R-3-hydroxypalmitoyl-[acyl-carrier protein] + NADP+ in the cytosol. 3-oxoacyl-[acyl-carrier-protein] reductase (n-C16:0) (EC 2.3.1.86), encoded by WP_078483383.1 or WP_078484572.1.
- R-3-hydroxypalmitoyl-[acyl-carrier protein] -> H2O + Trans-Hexadec-2-enoyl-[acyl-carrier protein] in the cytosol. 3-hydroxyacyl-[acyl-carrier-protein] dehydratase (n-C16:0) (EC 4.2.1.59), encoded by WP_078482951.1 or WP_078485198.1.
- H+ + NADH + Trans-Hexadec-2-enoyl-[acyl-carrier protein] -> NAD+ + Palmitoyl-ACP (n-C16:0ACP) in the cytosol. Enoyl-[acyl-carrier-protein] reductase (NADH) (n-C16:0) (EC 1.3.1.9), encoded by WP_078484777.1.
- H+ + Malonyl-[acyl-carrier protein] + Palmitoyl-ACP (n-C16:0ACP) -> 3-Oxooctadecanoyl-[acyl-carrier protein] + Acyl carrier protein + CO2 in the cytosol. 3-oxoacyl-[acyl-carrier-protein] synthase (n-C18:0) (EC 2.3.1.41), encoded by WP_078482094.1 or WP_078484574.1 or WP_078485197.1.
- 3-Oxooctadecanoyl-[acyl-carrier protein] + H+ + NADPH <-> (R)-3-Hydroxyoctadecanoyl-[acyl-carrier protein] + NADP+ in the cytosol. 3-oxoacyl-[acyl-carrier-protein] reductase (n-C18:0) (EC 1.1.1.100), encoded by WP_078483383.1 or WP_078484572.1.
- (R)-3-Hydroxyoctadecanoyl-[acyl-carrier protein] -> H2O + Trans-octadec-2-enoyl-[acyl-carrier protein] in the cytosol. 3-hydroxyacyl-[acyl-carrier-protein] dehydratase (n-C18:0) (EC 4.2.1.61), encoded by WP_078482951.1 or WP_078485198.1.
- H+ + NADH + Trans-octadec-2-enoyl-[acyl-carrier protein] -> NAD+ + Octadecanoyl-ACP (n-C18:0ACP) in the cytosol. Enoyl-[acyl-carrier-protein] reductase (NADH) (n-C18:0) (EC 1.3.1.9), encoded by WP_078484777.1.
- H+ + NADPH + Trans-octadec-2-enoyl-[acyl-carrier protein] -> NADP+ + Octadecanoyl-ACP (n-C18:0ACP) in the cytosol. Enoyl-[acyl-carrier-protein] reductase (NADPH) (n-C18:0) (EC 1.3.1.10), encoded by WP_078484777.1.
- Acyl carrier protein + ATP + Tetradecanoate (n-C14:0) -> AMP + Myristoyl-ACP (n-C14:0ACP) + Diphosphate in the cytosol. Acyl-[acyl-carrier-protein] synthetase (n-C14:0) (EC 6.2.1.20), encoded by WP_078483105.1 or (WP_078483105.1 and WP_078484573.1).
- Acyl carrier protein + ATP + Tetradecenoate (n-C14:1) -> AMP + Diphosphate + Cis-tetradec-7-enoyl-[acyl-carrier protein] (n-C14:1) in the cytosol. Acyl-[acyl-carrier-protein] synthetase  (n-C14:1) (EC 6.2.1.20), encoded by WP_078483105.1 or (WP_078483105.1 and WP_078484573.1).
- H+ + Malonyl-[acyl-carrier protein] + Cis-tetradec-7-enoyl-[acyl-carrier protein] (n-C14:1) -> 3-oxo-cis-palm-9-eoyl-[acyl-carrier protein] + Acyl carrier protein + CO2 in the cytosol. 3-oxoacyl-[acyl-carrier-protein] synthase (n-C16:1) (EC 2.3.1.41), encoded by WP_078482094.1 or WP_078485197.1.
- 3-oxo-cis-palm-9-eoyl-[acyl-carrier protein] + H+ + NADPH -> (R)-3-hydroxy-cis-palm-9-eoyl-[acyl-carrier protein] + NADP+ in the cytosol. 3-oxoacyl-[acyl-carrier-protein] reductase (n-C16:1) (EC 1.1.1.100), encoded by WP_078483383.1 or WP_078484572.1.
- (R)-3-hydroxy-cis-palm-9-eoyl-[acyl-carrier protein] -> H2O + Trans-3-cis-9-palmitoleoyl-[acyl-carrier protein] in the cytosol. 3-hydroxyacyl-[acyl-carrier-protein] dehydratase (n-C16:1) (EC 4.2.1.61), encoded by WP_078482951.1 or WP_078485198.1.
- H+ + NADH + Trans-3-cis-9-palmitoleoyl-[acyl-carrier protein] -> Cis-hexadec-9-enoyl-[acyl-carrier protein] (n-C16:1) + NAD+ in the cytosol. Enoyl-[acyl-carrier-protein] reductase (NADH) (n-C16:1) (EC 1.3.1.9), encoded by WP_078484777.1.
- H+ + Cis-hexadec-9-enoyl-[acyl-carrier protein] (n-C16:1) + Malonyl-[acyl-carrier protein] -> 3-oxo-cis-vacc-11-enoyl-[acyl-carrier protein] + Acyl carrier protein + CO2 in the cytosol. 3-oxoacyl-[acyl-carrier-protein] synthase (n-C18:1) (EC 2.3.1.179), encoded by WP_078482094.1 or WP_078484574.1 or WP_078485197.1.
- 3-oxo-cis-vacc-11-enoyl-[acyl-carrier protein] + H+ + NADPH -> (R)-3-hydroxy-cis-vacc-11-enoyl-[acyl-carrier protein] + NADP+ in the cytosol. 3-oxoacyl-[acyl-carrier-protein] reductase (n-C18:1) (EC 1.1.1.100), encoded by WP_078483383.1 or WP_078484572.1.
- (R)-3-hydroxy-cis-vacc-11-enoyl-[acyl-carrier protein] -> H2O + Trans-3-cis-11-vacceoyl-[acyl-carrier protein] in the cytosol. 3-hydroxyacyl-[acyl-carrier-protein] dehydratase (n-C18:1) (EC 4.2.1.61), encoded by WP_078482951.1 or WP_078485198.1.
- H+ + NADH + Trans-3-cis-11-vacceoyl-[acyl-carrier protein] -> NAD+ + Cis-octadec-11-enoyl-[acyl-carrier protein] (n-C18:1) in the cytosol. Enoyl-[acyl-carrier-protein] reductase (NADH) (n-C18:1) (EC 1.3.1.9), encoded by WP_078484777.1.
- H+ + NADPH + Trans-3-cis-11-vacceoyl-[acyl-carrier protein] -> NADP+ + Cis-octadec-11-enoyl-[acyl-carrier protein] (n-C18:1) in the cytosol. Enoyl-[acyl-carrier-protein] reductase (NADPH) (n-C18:1) (EC 1.3.1.10), encoded by WP_078484777.1.
- Acyl carrier protein + ATP + Hexadecanoate (n-C16:0) -> AMP + Palmitoyl-ACP (n-C16:0ACP) + Diphosphate in the cytosol. Acyl-[acyl-carrier-protein] synthetase  (n-C16:0) (EC 6.2.1.20), encoded by WP_078483105.1 or (WP_078483105.1 and WP_078484573.1).
- Acyl carrier protein + ATP + Hexadecenoate (n-C16:1) -> AMP + Cis-hexadec-9-enoyl-[acyl-carrier protein] (n-C16:1) + Diphosphate in the cytosol. Acyl-[acyl-carrier-protein] synthetase  (n-C16:1), encoded by WP_078483105.1 or (WP_078483105.1 and WP_078484573.1).
- Acyl carrier protein + ATP + Octadecenoate (n-C18:1) -> AMP + Cis-octadec-11-enoyl-[acyl-carrier protein] (n-C18:1) + Diphosphate in the cytosol. Acyl-[acyl-carrier-protein] synthetase  (n-C18:1), encoded by WP_078483105.1 or (WP_078483105.1 and WP_078484573.1).
- Acyl carrier protein + ATP + Octadecanoate (n-C18:0) -> AMP + Octadecanoyl-ACP (n-C18:0ACP) + Diphosphate in the cytosol. Acyl-[acyl-carrier-protein] synthetase  (n-C18:0) (EC 6.2.1.20), encoded by WP_078483105.1 and WP_078484573.1.
- Acyl carrier protein + ATP + Dodecanoate (n-C12:0) -> AMP + Dodecanoyl-ACP (n-C12:0ACP) + Diphosphate in the cytosol. Acyl-[acyl-carrier-protein] synthetase  (n-C12:0) (EC 6.2.1.), encoded by WP_078483105.1 and WP_078484573.1.
- Acyl carrier protein + ATP + Decanoate (n-C10:0) -> AMP + Decanoyl-ACP (n-C10:0ACP) + Diphosphate in the cytosol. Acyl-[acyl-carrier-protein] synthetase  (n-C10:0) (EC 6.2.1.20), encoded by WP_078483105.1 and WP_078484573.1.
- Acyl carrier protein + ATP + Octanoate (n-C8:0) -> AMP + Octanoyl-ACP (n-C8:0ACP) + Diphosphate in the cytosol. Acyl-[acyl-carrier-protein] synthetase  (n-C8:0) (EC 6.2.1.), encoded by WP_078483105.1 and WP_078484573.1.
- H2O + Octanoyl-ACP (n-C8:0ACP) -> Acyl carrier protein + H+ + Octanoate (n-C8:0) in the cytosol. Fatty-acyl-ACP hydrolase (EC 3.1.2.21), no gene assigned.
- H+ + NADPH + Trans-3-cis-9-palmitoleoyl-[acyl-carrier protein] -> Cis-hexadec-9-enoyl-[acyl-carrier protein] (n-C16:1) + NADP+ in the cytosol. Enoyl-[acyl-carrier-protein] reductase (NADPH) (n-C16:1) (EC 1.3.1.10), encoded by WP_078484777.1.
- H+ + NADPH + Trans-Hexadec-2-enoyl-[acyl-carrier protein] -> NADP+ + Palmitoyl-ACP (n-C16:0ACP) in the cytosol. Enoyl-[acyl-carrier-protein] reductase (NADPH) (n-C16:0) (EC 1.3.1.10), encoded by WP_078484777.1.
- H+ + NADPH + Trans-Tetradec-2-enoyl-[acyl-carrier protein] -> Myristoyl-ACP (n-C14:0ACP) + NADP+ in the cytosol. Enoyl-[acyl-carrier-protein] reductase (NADPH) (n-C14:0) (EC 2.3.1.86), encoded by WP_078484777.1.
- H+ + NADPH + Trans-Dodec-2-enoyl-[acyl-carrier protein] -> Dodecanoyl-ACP (n-C12:0ACP) + NADP+ in the cytosol. Enoyl-[acyl-carrier-protein] reductase (NADPH) (n-C12:0) (EC 2.3.1.86), encoded by WP_078484777.1.
- H+ + NADPH + Trans-Dec-2-enoyl-[acyl-carrier protein] -> Decanoyl-ACP (n-C10:0ACP) + NADP+ in the cytosol. Enoyl-[acyl-carrier-protein] reductase (NADPH) (n-C10:0) (EC 2.3.1.86), encoded by WP_078484777.1.
- Trans-Dec-2-enoyl-[acyl-carrier protein] <-> Cis-dec-3-enoyl-[acyl-carrier protein] (n-C10:1) in the cytosol. Trans-2-decenoyl-ACP isomerase, encoded by WP_078482951.1 or WP_078485198.1.
- Cis-dec-3-enoyl-[acyl-carrier protein] (n-C10:1) + H+ + Malonyl-[acyl-carrier protein] -> 3-oxo-cis-dodec-5-enoyl-[acyl-carrier protein] + Acyl carrier protein + CO2 in the cytosol. 3-oxoacyl-[acyl-carrier-protein] synthase (n-C12:1) (EC 2.3.1.41), encoded by WP_078482094.1 or WP_078485197.1.
- 3-oxo-cis-dodec-5-enoyl-[acyl-carrier protein] + H+ + NADPH -> (R)-3-hydroxy-cis-dodec-5-enoyl-[acyl-carrier protein] + NADP+ in the cytosol. 3-oxoacyl-[acyl-carrier-protein] reductase (n-C12:1) (EC 1.1.1.100), encoded by WP_078483383.1 or WP_078484572.1.
- (R)-3-hydroxy-cis-dodec-5-enoyl-[acyl-carrier protein] -> H2O + Trans-3-cis-5-dodecenoyl-[acyl-carrier protein] in the cytosol. 3-hydroxyacyl-[acyl-carrier-protein] dehydratase (n-C12:1) (EC 4.2.1.61), encoded by WP_078482951.1 or WP_078485198.1.
- H+ + NADH + Trans-3-cis-5-dodecenoyl-[acyl-carrier protein] -> Cis-dodec-5-enoyl-[acyl-carrier protein] (n-C12:1) + NAD+ in the cytosol. Enoyl-[acyl-carrier-protein] reductase (NADH) (n-C12:1) (EC 1.3.1.9), encoded by WP_078484777.1.
- Cis-dodec-5-enoyl-[acyl-carrier protein] (n-C12:1) + H+ + Malonyl-[acyl-carrier protein] -> 3-oxo-cis-myristol-7-eoyl-[acyl-carrier protein] + Acyl carrier protein + CO2 in the cytosol. 3-oxoacyl-[acyl-carrier-protein] synthase (n-C14:1) (EC 2.3.1.41), encoded by WP_078482094.1 or WP_078485197.1.
- 3-oxo-cis-myristol-7-eoyl-[acyl-carrier protein] + H+ + NADPH -> (R)-3-hydroxy-cis-myristol-7-eoyl-[acyl-carrier protein] + NADP+ in the cytosol. 3-oxoacyl-[acyl-carrier-protein] reductase (n-C14:1) (EC 1.1.1.100), encoded by WP_078483383.1 or WP_078484572.1.
- (R)-3-hydroxy-cis-myristol-7-eoyl-[acyl-carrier protein] -> H2O + Trans-3-cis-7-myristoleoyl-[acyl-carrier protein] in the cytosol. 3-hydroxyacyl-[acyl-carrier-protein] dehydratase (n-C14:1) (EC 4.2.1.61), encoded by WP_078482951.1 or WP_078485198.1.
- H+ + NADH + Trans-3-cis-7-myristoleoyl-[acyl-carrier protein] -> NAD+ + Cis-tetradec-7-enoyl-[acyl-carrier protein] (n-C14:1) in the cytosol. Enoyl-[acyl-carrier-protein] reductase (NADH) (n-C14:1) (EC 1.3.1.9), encoded by WP_078484777.1.
- H+ + NADPH + Trans-3-cis-7-myristoleoyl-[acyl-carrier protein] -> NADP+ + Cis-tetradec-7-enoyl-[acyl-carrier protein] (n-C14:1) in the cytosol. Enoyl-[acyl-carrier-protein] reductase (NADPH) (n-C14:1) (EC 1.3.1.10), encoded by WP_078484777.1.
- H+ + NADPH + Trans-3-cis-5-dodecenoyl-[acyl-carrier protein] -> Cis-dodec-5-enoyl-[acyl-carrier protein] (n-C12:1) + NADP+ in the cytosol. Enoyl-[acyl-carrier-protein] reductase (NADPH) (n-C12:1) (EC 1.3.1.10), encoded by WP_078484777.1.
- H+ + NADPH + Trans-Oct-2-enoyl-[acyl-carrier protein] -> NADP+ + Octanoyl-ACP (n-C8:0ACP) in the cytosol. Enoyl-[acyl-carrier-protein] reductase (NADPH) (n-C8:0) (EC 2.3.1.86), encoded by WP_078484777.1.
- H+ + NADPH + Trans-Hex-2-enoyl-[acyl-carrier protein] -> Hexanoyl-ACP (n-C6:0ACP) + NADP+ in the cytosol. Enoyl-[acyl-carrier-protein] reductase (NADPH) (n-C6:0) (EC 2.3.1.86), encoded by WP_078484777.1.
- But-2-enoyl-[acyl-carrier protein] + H+ + NADPH -> Butyryl-ACP (n-C4:0ACP) + NADP+ in the cytosol. Enoyl-[acyl-carrier-protein] reductase (NADPH) (n-C4:0) (EC 2.3.1.86), encoded by WP_078484777.1.
- 2 D-Alanine + ATP <-> ADP + D-Alanyl-D-alanine + H+ + Phosphate in the cytosol. D-alanine-D-alanine ligase (reversible) (EC 6.3.2.4), encoded by WP_078482469.1.
- D-Alanyl-D-alanine + ATP + UDP-N-acetylmuramoyl-L-alanyl-D-gamma-glutamyl-meso-2,6-diaminopimelate -> ADP + H+ + Phosphate + UDP-N-acetylmuramoyl-L-alanyl-D-glutamyl-meso-2,6-diaminopimeloyl-D-alanyl-D-alanine in the cytosol. UDP-N-acetylmuramoyl-L-alanyl-D-glutamyl-meso-2,6-diaminopimeloyl-D-alanyl-D-alanine synthetase (EC 6.3.2.10), encoded by WP_078482501.1.
- Undecaprenyl phosphate + UDP-N-acetylmuramoyl-L-alanyl-D-glutamyl-meso-2,6-diaminopimeloyl-D-alanyl-D-alanine -> Undecaprenyl-diphospho-N-acetylmuramoyl-L-alanyl-D-glutamyl-meso-2,6-diaminopimeloyl-D-alanyl-D-alanine + UMP in the cytosol. Phospho-N-acetylmuramoyl-pentapeptide-transferase (meso-2,6-diaminopimelate) (EC 2.7.8.13), encoded by WP_078482473.1.
- UDP-N-acetyl-D-glucosamine + Undecaprenyl-diphospho-N-acetylmuramoyl-L-alanyl-D-glutamyl-meso-2,6-diaminopimeloyl-D-alanyl-D-alanine -> H+ + Undecaprenyl-diphospho-N-acetylmuramoyl-(N-acetylglucosamine)-L-ala-D-glu-meso-2,6-diaminopimeloyl-D-ala-D-ala + UDP in the cytosol. UDP-N-acetylglucosamine-N-acetylmuramyl-(pentapeptide)pyrophosphoryl-undecaprenol N-acetylglucosamine transferase (EC 2.4.1.227), encoded by WP_078482471.1.
- Ethanolamine -> Acetaldehyde + Ammonium in the cytosol. Ethanolamine ammonia-lyase (EC 4.3.1.7), no gene assigned.
- Decanoyl-CoA (n-C10:0CoA) + H2O -> CoA + Decanoate (n-C10:0) + H+ in the cytosol. Fatty-acid-CoA thioesterase (decanoate) (EC 3.1.2.2), no gene assigned.
- ATP [cytosol] + CoA [cytosol] + Dodecanoate (n-C12:0) [periplasm] + H+ [periplasm] -> AMP [cytosol] + Dodecanoyl-CoA (n-C12:0CoA) [cytosol] + H+ [cytosol] + Diphosphate [cytosol]. Fatty-acid-CoA ligase (dodecanoate transport via vectoral Co-A coupling), no gene assigned.
- ATP [cytosol] + CoA [cytosol] + H+ [periplasm] + Tetradecanoate (n-C14:0) [periplasm] -> AMP [cytosol] + H+ [cytosol] + Diphosphate [cytosol] + Tetradecanoyl-CoA (n-C14:0CoA) [cytosol]. Fatty-acid-CoA ligase (tetradecanoate transport via vectoral Co-A coupling), no gene assigned.
- ATP [cytosol] + CoA [cytosol] + H+ [periplasm] + Tetradecenoate (n-C14:1) [periplasm] -> AMP [cytosol] + H+ [cytosol] + Diphosphate [cytosol] + Tetradecenoyl-CoA (n-C14:1CoA) [cytosol]. Fatty-acid-CoA ligase (tetradecenoate transport via vectoral Co-A coupling), no gene assigned.
- ATP [cytosol] + CoA [cytosol] + H+ [periplasm] + Hexadecenoate (n-C16:1) [periplasm] -> AMP [cytosol] + H+ [cytosol] + Hexadecenoyl-CoA (n-C16:1CoA) [cytosol] + Diphosphate [cytosol]. Fatty-acid-CoA ligase (hexadecenoate transport via vectoral Co-A coupling), no gene assigned.
- ATP [cytosol] + CoA [cytosol] + H+ [periplasm] + Octadecanoate (n-C18:0) [periplasm] -> AMP [cytosol] + H+ [cytosol] + Diphosphate [cytosol] + Stearoyl-CoA (n-C18:0CoA) [cytosol]. Fatty-acid-CoA ligase (octadecanoate transport via vectoral Co-A coupling), no gene assigned.
- ATP [cytosol] + CoA [cytosol] + H+ [periplasm] + Octadecenoate (n-C18:1) [periplasm] -> AMP [cytosol] + H+ [cytosol] + Octadecenoyl-CoA (n-C18:1CoA) [cytosol] + Diphosphate [cytosol]. Fatty-acid-CoA ligase (octadecenoate transport via vectoral Co-A coupling), no gene assigned.
- Acetyl-CoA + D-Glucosamine 1-phosphate -> N-Acetyl-D-glucosamine 1-phosphate + CoA + H+ in the cytosol. Glucosamine-1-phosphate N-acetyltransferase (EC 2.3.1.157), encoded by WP_078484278.1.
- N-Acetyl-D-glucosamine 1-phosphate + H+ + UTP -> Diphosphate + UDP-N-acetyl-D-glucosamine in the cytosol. UDP-N-acetylglucosamine diphosphorylase (EC 2.7.7.23), encoded by WP_078484278.1.
- Phosphoenolpyruvate + UDP-N-acetyl-D-glucosamine -> Phosphate + UDP-N-acetyl-3-O-(1-carboxyvinyl)-D-glucosamine in the cytosol. UDP-N-acetylglucosamine 1-carboxyvinyltransferase (EC 2.5.1.7), encoded by WP_078483160.1.
- H+ + NADPH + UDP-N-acetyl-3-O-(1-carboxyvinyl)-D-glucosamine -> NADP+ + UDP-N-acetylmuramate in the cytosol. UDP-N-acetylenolpyruvoylglucosamine reductase (EC 1.3.1.98), encoded by WP_078482470.1.
- L-Alanine + ATP + UDP-N-acetylmuramate -> ADP + H+ + Phosphate + UDP-N-acetylmuramoyl-L-alanine in the cytosol. UDP-N-acetylmuramoyl-L-alanine synthetase (EC 6.3.2.8), encoded by WP_078482499.1.
- ATP + D-Glutamate + UDP-N-acetylmuramoyl-L-alanine -> ADP + H+ + Phosphate + UDP-N-acetylmuramoyl-L-alanyl-D-glutamate in the cytosol. UDP-N-acetylmuramoyl-L-alanyl-D-glutamate synthetase (EC 6.3.2.9), encoded by WP_078482500.1.
- Meso-2,6-Diaminoheptanedioate + ATP + UDP-N-acetylmuramoyl-L-alanyl-D-glutamate -> ADP + H+ + Phosphate + UDP-N-acetylmuramoyl-L-alanyl-D-gamma-glutamyl-meso-2,6-diaminopimelate in the cytosol. UDP-N-acetylmuramoyl-L-alanyl-D-glutamyl-meso-2,6-diaminopimelate synthetase (EC 6.3.2.13), encoded by WP_078482474.1.
- D-Glucose 1-phosphate + H+ + UTP -> Diphosphate + UDPglucose in the cytosol. UTP-glucose-1-phosphate uridylyltransferase (irreversible) (EC 2.7.7.9), encoded by WP_078483268.1.
- H2O + 2 NAD+ + UDPglucose -> 3 H+ + 2 NADH + UDP-D-glucuronate in the cytosol. UDPglucose 6-dehydrogenase (EC 1.1.1.22), encoded by WP_078482937.1 or WP_078485207.1.
- D-Fructose 6-phosphate + L-Glutamine -> D-Glucosamine 6-phosphate + L-Glutamate in the cytosol. Glutamine-fructose-6-phosphate transaminase (EC 2.6.1.16), encoded by WP_078484277.1.
- D-Glucosamine 1-phosphate <-> D-Glucosamine 6-phosphate in the cytosol. Phosphoglucosamine mutase (EC 5.4.2.10), encoded by WP_078482525.1.
- H2O + 1D-myo-Inositol 1-phosphate -> Myo-Inositol + Phosphate in the cytosol. Myo-inositol 1-phosphatase (EC 3.1.3.25), encoded by WP_078482208.1.
- DTDP-4-dehydro-6-deoxy-L-mannose + H+ + NADPH -> DTDP-L-rhamnose + NADP+ in the cytosol. DTDP-4-dehydrorhamnose reductase (EC 1.1.1.133), encoded by WP_078483206.1.
- H2O + Undecaprenyl diphosphate -> H+ + Phosphate + Undecaprenyl phosphate in the cytosol. Undecaprenyl-diphosphatase, encoded by WP_078484954.1.
- Undecaprenyl phosphate + Uridine 5''-diphospho-{beta}-4-deoxy-4-amino-L-arabinose -> Undecaprenyl phosphate-4-amino-4-deoxy-L-arabinose + UDP in the cytosol. Undecaprenyl phosphate 4-amino-4-deoxy L-arabinose synthase, encoded by WP_078482440.1.
- H2O + Undecaprenyl diphosphate -> H+ + Phosphate + Undecaprenyl phosphate in the extracellular space. Undecaprenyl-diphosphatase (periplasm), encoded by WP_078484954.1.
- GDP-D-mannose + H2O -> GDP + H+ + D-Mannose in the cytosol. GDP-mannose mannosyl hydrolase, no gene assigned.
- GDP-D-mannose + H2O -> GMP + 2 H+ + D-Mannose 1-phosphate in the cytosol. GDP-mannose phyrophosphatase (EC 3.6.1.21), no gene assigned.
- GDP + H+ + D-Mannose 1-phosphate -> GDP-D-mannose + Phosphate in the cytosol. Mannose-1-phosphate guanylyltransferase (GDP) (EC 2.7.7.22), encoded by WP_078482932.1 or WP_078483850.1.

Genes: WP_078482951.1, WP_078485198.1, WP_078483383.1, WP_078484572.1, WP_078482094.1, WP_078484574.1, WP_078485197.1, WP_078483105.1, WP_078484573.1, WP_078482469.1, WP_078484777.1, WP_078484278.1, WP_078483268.1, WP_078484277.1, WP_078482932.1, WP_078483850.1, WP_078482208.1, WP_078482473.1, WP_078482525.1, WP_078483206.1, WP_078482474.1, WP_078483160.1, WP_078482471.1, WP_078482500.1, WP_078482499.1, WP_078482470.1, WP_078484954.1, WP_078482937.1, WP_078485207.1, WP_078482501.1, WP_078482440.1